Pathway: Selenocompound metabolism - Vibrio gigantis
KEGG pathway vgi00450
Organism: Vibrio gigantis (Prokaryotes > Bacteria > other Gammaproteobacteria > Vibrio)
Genes are placed on KEGG's reference pathway by orthology. The organism may not use every step.
Only part of this genome's gene assignments is listed here.
Class: Metabolism > Metabolism of other amino acids

Reactions
- L-Selenocysteine => L-Alanine + Hydrogen selenide. L-Selenocysteine + Reduced acceptor <=> Hydrogen selenide + L-Alanine + Acceptor (R03599, EC 4.4.1.16). Catalysed by cysteine desulfurase / selenocysteine lyase: MID13_09445.
- Selenate => Adenylyl selenate. ATP + Selenate <=> Diphosphate + Adenylyl selenate (R04929, EC 2.7.7.4). Catalysed by sulfate adenylyltransferase subunit 1: cysN (MID13_13825); sulfate adenylyltransferase subunit 2: cysD (MID13_13830).
- L-Selenocysteine => L-Selenocystathionine. O-Phosphorylhomoserine + L-Selenocysteine <=> L-Selenocystathionine + Orthophosphate (R04944, EC 2.5.1.48). Catalysed by cystathionine gamma-synthase: MID13_14345.
- L-Selenocystathionine => Selenohomocysteine. L-Selenocystathionine + H2O <=> Selenohomocysteine + Ammonia + Pyruvate (R04941, EC 4.4.1.13). Catalysed by cysteine-S-conjugate beta-lyase: MID13_05600; cysteine-S-conjugate beta-lyase: MID13_22325, MID13_23420.
- Selenohomocysteine => L-Selenomethionine. Selenohomocysteine + 5-Methyltetrahydropteroyltri-L-glutamate <=> L-Selenomethionine + Tetrahydropteroyltri-L-glutamate (R09365, EC 2.1.1.13, 2.1.1.14). Catalysed by 5-methyltetrahydrofolate--homocysteine methyltransferase: metH (MID13_01670); 5-methyltetrahydropteroyltriglutamate--homocysteine methyltransferase: MID13_08940, metE (MID13_09875).
- L-Selenomethionine => Selenomethionyl-tRNA(Met). ATP + L-Selenomethionine + tRNA(Met) <=> AMP + Diphosphate + Selenomethionyl-tRNA(Met) (R04773, EC 6.1.1.10). Catalysed by methionyl-tRNA synthetase: metG (MID13_10555).
- L-Selenocysteine => L-Selenocystathionine. O-Succinyl-L-homoserine + L-Selenocysteine <=> L-Selenocystathionine + Succinate (R04946, EC 2.5.1.48). Catalysed by cystathionine gamma-synthase: MID13_14345.
- Selenite => Hydrogen selenide. Hydrogen selenide + 3 NADP+ + 3 H2O <=> Selenite + 3 NADPH + 5 H+ (R03596, EC 1.8.1.9). Catalysed by thioredoxin reductase (NADPH): trxB (MID13_09390).
- Methylselenic acid => Methaneselenol. 2 NADPH + 2 H+ + Methylselenic acid <=> 2 NADP+ + 2 H2O + Methaneselenol (R09372, EC 1.8.1.9). Catalysed by thioredoxin reductase (NADPH): trxB.
